Fatty acid biosynthesis - Pseudocoprococcus catus
KEGG pathway cct00061
Organism: Pseudocoprococcus catus (Prokaryotes > Bacteria > Clostridia > Pseudocoprococcus)
Genes are placed on KEGG's reference pathway by orthology. The organism may not use every step.
Class: Metabolism > Lipid metabolism

[Fatty acid biosynthesis, elongation (module M00083, complete in this genome)]
1. Acetyl-[acyl-carrier protein] + Malonyl-[acyl-carrier protein] => Acetoacetyl-[acp]. Acetyl-[acyl-carrier protein] + Malonyl-[acyl-carrier protein] <=> Acetoacetyl-[acp] + CO2 + Acyl-carrier protein (R04355, EC 2.3.1.179). Catalysed by 3-oxoacyl-[acyl-carrier-protein] synthase II: CC1_24300.
2. Acetoacetyl-[acp] <=> (3R)-3-Hydroxybutanoyl-[acyl-carrier protein]. (3R)-3-Hydroxybutanoyl-[acyl-carrier protein] + NADP+ <=> Acetoacetyl-[acp] + NADPH + H+ (R04533, EC 1.1.1.100). Catalysed by 3-oxoacyl-[acyl-carrier protein] reductase: CC1_00450, CC1_24310.
3. (3R)-3-Hydroxybutanoyl-[acyl-carrier protein] <=> But-2-enoyl-[acyl-carrier protein]. (3R)-3-Hydroxybutanoyl-[acyl-carrier protein] <=> But-2-enoyl-[acyl-carrier protein] + H2O (R04428, EC 4.2.1.59). Catalysed by 3-hydroxyacyl-[acyl-carrier-protein] dehydratase: CC1_24280.
4. But-2-enoyl-[acyl-carrier protein] <=> Butyryl-[acp]. Butyryl-[acp] + NAD+ <=> But-2-enoyl-[acyl-carrier protein] + NADH + H+ (R04429, EC 1.3.1.9). Catalysed by enoyl-[acyl-carrier protein] reductase II: CC1_24330.
5. Butyryl-[acp] + Malonyl-[acyl-carrier protein] => 3-Oxohexanoyl-[acp]. Butyryl-[acp] + Malonyl-[acyl-carrier protein] <=> 3-Oxohexanoyl-[acp] + CO2 + Acyl-carrier protein (R04952, EC 2.3.1.179). Catalysed by 3-oxoacyl-[acyl-carrier-protein] synthase II: CC1_24300.
6. 3-Oxohexanoyl-[acp] <=> (3R)-3-Hydroxyhexanoyl-[acyl-carrier protein]. (3R)-3-Hydroxyhexanoyl-[acyl-carrier protein] + NADP+ <=> 3-Oxohexanoyl-[acp] + NADPH + H+ (R04953, EC 1.1.1.100). Catalysed by 3-oxoacyl-[acyl-carrier protein] reductase: CC1_00450, CC1_24310.
7. (3R)-3-Hydroxyhexanoyl-[acyl-carrier protein] <=> trans-Hex-2-enoyl-[acp]. (3R)-3-Hydroxyhexanoyl-[acyl-carrier protein] <=> trans-Hex-2-enoyl-[acp] + H2O (R04954, EC 4.2.1.59). Catalysed by 3-hydroxyacyl-[acyl-carrier-protein] dehydratase: CC1_24280.
8. trans-Hex-2-enoyl-[acp] <=> Hexanoyl-[acp]. Hexanoyl-[acp] + NAD+ <=> trans-Hex-2-enoyl-[acp] + NADH + H+ (R04955, EC 1.3.1.9). Catalysed by enoyl-[acyl-carrier protein] reductase II: CC1_24330.
9. Hexanoyl-[acp] + Malonyl-[acyl-carrier protein] => 3-Oxooctanoyl-[acp]. Hexanoyl-[acp] + Malonyl-[acyl-carrier protein] <=> 3-Oxooctanoyl-[acp] + CO2 + Acyl-carrier protein (R04957, EC 2.3.1.179). Catalysed by 3-oxoacyl-[acyl-carrier-protein] synthase II: CC1_24300.
10. 3-Oxooctanoyl-[acp] <=> (3R)-3-Hydroxyoctanoyl-[acyl-carrier protein]. (3R)-3-Hydroxyoctanoyl-[acyl-carrier protein] + NADP+ <=> 3-Oxooctanoyl-[acp] + NADPH + H+ (R04536, EC 1.1.1.100). Catalysed by 3-oxoacyl-[acyl-carrier protein] reductase: CC1_00450, CC1_24310.
11. (3R)-3-Hydroxyoctanoyl-[acyl-carrier protein] <=> trans-Oct-2-enoyl-[acp]. (3R)-3-Hydroxyoctanoyl-[acyl-carrier protein] <=> trans-Oct-2-enoyl-[acp] + H2O (R04537, EC 4.2.1.59). Catalysed by 3-hydroxyacyl-[acyl-carrier-protein] dehydratase: CC1_24280.
12. trans-Oct-2-enoyl-[acp] <=> Octanoyl-[acp]. Octanoyl-[acp] + NAD+ <=> trans-Oct-2-enoyl-[acp] + NADH + H+ (R04958, EC 1.3.1.9). Catalysed by enoyl-[acyl-carrier protein] reductase II: CC1_24330.
13. Octanoyl-[acp] + Malonyl-[acyl-carrier protein] => 3-Oxodecanoyl-[acp]. Octanoyl-[acp] + Malonyl-[acyl-carrier protein] <=> 3-Oxodecanoyl-[acp] + CO2 + Acyl-carrier protein (R04960, EC 2.3.1.179). Catalysed by 3-oxoacyl-[acyl-carrier-protein] synthase II: CC1_24300.
14. 3-Oxodecanoyl-[acp] <=> (3R)-3-Hydroxydecanoyl-[acyl-carrier protein]. (3R)-3-Hydroxydecanoyl-[acyl-carrier protein] + NADP+ <=> 3-Oxodecanoyl-[acp] + NADPH (R04534, EC 1.1.1.100). Catalysed by 3-oxoacyl-[acyl-carrier protein] reductase: CC1_00450, CC1_24310.
15. (3R)-3-Hydroxydecanoyl-[acyl-carrier protein] <=> trans-Dec-2-enoyl-[acp]. (3R)-3-Hydroxydecanoyl-[acyl-carrier protein] <=> trans-Dec-2-enoyl-[acp] + H2O (R04535, EC 4.2.1.59). Catalysed by 3-hydroxyacyl-[acyl-carrier-protein] dehydratase: CC1_24280.
16. trans-Dec-2-enoyl-[acp] <=> Decanoyl-[acp]. Decanoyl-[acp] + NAD+ <=> trans-Dec-2-enoyl-[acp] + NADH + H+ (R04961, EC 1.3.1.9). Catalysed by enoyl-[acyl-carrier protein] reductase II: CC1_24330.
17. Decanoyl-[acp] + Malonyl-[acyl-carrier protein] => 3-Oxododecanoyl-[acp]. Decanoyl-[acp] + Malonyl-[acyl-carrier protein] <=> 3-Oxododecanoyl-[acp] + CO2 + Acyl-carrier protein (R04963, EC 2.3.1.179). Catalysed by 3-oxoacyl-[acyl-carrier-protein] synthase II: CC1_24300.
18. 3-Oxododecanoyl-[acp] <=> (3R)-3-Hydroxydodecanoyl-[acyl-carrier protein]. (3R)-3-Hydroxydodecanoyl-[acyl-carrier protein] + NADP+ <=> 3-Oxododecanoyl-[acp] + NADPH + H+ (R04964, EC 1.1.1.100). Catalysed by 3-oxoacyl-[acyl-carrier protein] reductase: CC1_00450, CC1_24310.
19. (3R)-3-Hydroxydodecanoyl-[acyl-carrier protein] <=> trans-Dodec-2-enoyl-[acp]. (3R)-3-Hydroxydodecanoyl-[acyl-carrier protein] <=> trans-Dodec-2-enoyl-[acp] + H2O (R04965, EC 4.2.1.59). Catalysed by 3-hydroxyacyl-[acyl-carrier-protein] dehydratase: CC1_24280.
20. trans-Dodec-2-enoyl-[acp] <=> Dodecanoyl-[acyl-carrier protein]. Dodecanoyl-[acyl-carrier protein] + NAD+ <=> trans-Dodec-2-enoyl-[acp] + NADH + H+ (R04724, EC 1.3.1.9). Catalysed by enoyl-[acyl-carrier protein] reductase II: CC1_24330.
21. Dodecanoyl-[acyl-carrier protein] + Malonyl-[acyl-carrier protein] => 3-Oxotetradecanoyl-[acp]. Dodecanoyl-[acyl-carrier protein] + Malonyl-[acyl-carrier protein] <=> 3-Oxotetradecanoyl-[acp] + CO2 + Acyl-carrier protein (R04726, EC 2.3.1.179). Catalysed by 3-oxoacyl-[acyl-carrier-protein] synthase II: CC1_24300.
22. 3-Oxotetradecanoyl-[acp] <=> (3R)-3-Hydroxytetradecanoyl-[acyl-carrier protein]. (3R)-3-Hydroxytetradecanoyl-[acyl-carrier protein] + NADP+ <=> 3-Oxotetradecanoyl-[acp] + NADPH + H+ (R04566, EC 1.1.1.100). Catalysed by 3-oxoacyl-[acyl-carrier protein] reductase: CC1_00450, CC1_24310.
23. (3R)-3-Hydroxytetradecanoyl-[acyl-carrier protein] <=> trans-Tetradec-2-enoyl-[acp]. (3R)-3-Hydroxytetradecanoyl-[acyl-carrier protein] <=> trans-Tetradec-2-enoyl-[acp] + H2O (R04568, EC 4.2.1.59). Catalysed by 3-hydroxyacyl-[acyl-carrier-protein] dehydratase: CC1_24280.
24. trans-Tetradec-2-enoyl-[acp] <=> Tetradecanoyl-[acp]. Tetradecanoyl-[acp] + NAD+ <=> trans-Tetradec-2-enoyl-[acp] + NADH + H+ (R04966, EC 1.3.1.9). Catalysed by enoyl-[acyl-carrier protein] reductase II: CC1_24330.
25. Tetradecanoyl-[acp] + Malonyl-[acyl-carrier protein] => 3-Oxohexadecanoyl-[acp]. Tetradecanoyl-[acp] + Malonyl-[acyl-carrier protein] <=> 3-Oxohexadecanoyl-[acp] + CO2 + Acyl-carrier protein (R04968, EC 2.3.1.179). Catalysed by 3-oxoacyl-[acyl-carrier-protein] synthase II: CC1_24300.
26. 3-Oxohexadecanoyl-[acp] <=> (3R)-3-Hydroxypalmitoyl-[acyl-carrier protein]. (3R)-3-Hydroxypalmitoyl-[acyl-carrier protein] + NADP+ <=> 3-Oxohexadecanoyl-[acp] + NADPH + H+ (R04543, EC 1.1.1.100). Catalysed by 3-oxoacyl-[acyl-carrier protein] reductase: CC1_00450, CC1_24310.
27. (3R)-3-Hydroxypalmitoyl-[acyl-carrier protein] <=> trans-Hexadec-2-enoyl-[acp]. (3R)-3-Hydroxypalmitoyl-[acyl-carrier protein] <=> trans-Hexadec-2-enoyl-[acp] + H2O (R04544, EC 4.2.1.59). Catalysed by 3-hydroxyacyl-[acyl-carrier-protein] dehydratase: CC1_24280.
28. trans-Hexadec-2-enoyl-[acp] <=> Hexadecanoyl-[acp]. Hexadecanoyl-[acp] + NAD+ <=> trans-Hexadec-2-enoyl-[acp] + NADH + H+ (R04969, EC 1.3.1.9). Catalysed by enoyl-[acyl-carrier protein] reductase II: CC1_24330.

[Fatty acid biosynthesis, initiation (module M00082, partly present)]
1. Acetyl-CoA <=> Malonyl-CoA. ATP + Acetyl-CoA + HCO3- <=> ADP + Orthophosphate + Malonyl-CoA (R00742, EC 6.4.1.2). Catalysed by acetyl-CoA carboxylase, biotin carboxylase subunit: CC1_24270; acetyl-CoA carboxylase biotin carboxyl carrier protein: CC1_24290.
2. Malonyl-CoA => Malonyl-[acyl-carrier protein]. Malonyl-CoA + Acyl-carrier protein <=> CoA + Malonyl-[acyl-carrier protein] (R01626, EC 2.3.1.39). Catalysed by [acyl-carrier-protein] S-malonyltransferase: CC1_24320.
3. From the substrate of step 1: Acetyl-CoA => Acetyl-[acyl-carrier protein]. Reaction R01624. No gene is listed for this step.
4. Acetyl-[acyl-carrier protein] + Malonyl-[acyl-carrier protein] => Acetoacetyl-[acp]. Reaction R04355 (CC1_24300), as in step 1 of module M00083.
* Alternative to steps 3-4: Acetyl-CoA + Malonyl-[acyl-carrier protein] => Acetoacetyl-[acp]. Acetyl-CoA + Malonyl-[acyl-carrier protein] <=> Acetoacetyl-[acp] + CoA + CO2 (R10707, EC 2.3.1.180). Catalysed by 3-oxoacyl-[acyl-carrier-protein] synthase III: CC1_24350.

[Further reactions]
* Acyl-[acyl-carrier protein] + Malonyl-[acyl-carrier protein] => 3-Oxoacyl-[acyl-carrier protein]. Acyl-[acyl-carrier protein] + Malonyl-[acyl-carrier protein] <=> 3-Oxoacyl-[acyl-carrier protein] + CO2 + Acyl-carrier protein (R02768, EC 2.3.1.179). Catalysed by 3-oxoacyl-[acyl-carrier-protein] synthase II: CC1_24300.
* 3-Oxoacyl-[acyl-carrier protein] <=> (3R)-3-Hydroxyacyl-[acyl-carrier protein]. (3R)-3-Hydroxyacyl-[acyl-carrier protein] + NADP+ <=> 3-Oxoacyl-[acyl-carrier protein] + NADPH + H+ (R02767, EC 1.1.1.100). Catalysed by 3-oxoacyl-[acyl-carrier protein] reductase: CC1_00450, CC1_24310.
* (3R)-3-Hydroxyacyl-[acyl-carrier protein] <=> trans-2,3-Dehydroacyl-[acyl-carrier protein]. (3R)-3-Hydroxyacyl-[acyl-carrier protein] <=> trans-2,3-Dehydroacyl-[acyl-carrier protein] + H2O (R10208, EC 4.2.1.59). Catalysed by 3-hydroxyacyl-[acyl-carrier-protein] dehydratase: CC1_24280.
* trans-2,3-Dehydroacyl-[acyl-carrier protein] <=> Acyl-[acyl-carrier protein]. Acyl-[acyl-carrier protein] + NAD+ <=> trans-2,3-Dehydroacyl-[acyl-carrier protein] + NADH + H+ (R01403, EC 1.3.1.9). Catalysed by enoyl-[acyl-carrier protein] reductase II: CC1_24330.
* Hexadecanoyl-[acp] + Malonyl-[acyl-carrier protein] => 3-Oxostearoyl-[acp]. Hexadecanoyl-[acp] + Malonyl-[acyl-carrier protein] <=> 3-Oxostearoyl-[acp] + Acyl-carrier protein + CO2 (R07762, EC 2.3.1.179). Catalysed by 3-oxoacyl-[acyl-carrier-protein] synthase II: CC1_24300.
* 3-Oxostearoyl-[acp] <=> (3R)-3-Hydroxyoctadecanoyl-[acyl-carrier protein]. 3-Oxostearoyl-[acp] + NADPH + H+ <=> (3R)-3-Hydroxyoctadecanoyl-[acyl-carrier protein] + NADP+ (R07763, EC 1.1.1.100). Catalysed by 3-oxoacyl-[acyl-carrier protein] reductase: CC1_00450, CC1_24310.
* (3R)-3-Hydroxyoctadecanoyl-[acyl-carrier protein] <=> (2E)-Octadecenoyl-[acp]. (3R)-3-Hydroxyoctadecanoyl-[acyl-carrier protein] <=> (2E)-Octadecenoyl-[acp] + H2O (R07764, EC 2.3.1.-, 4.2.1.-). Catalysed by 3-hydroxyacyl-[acyl-carrier-protein] dehydratase: CC1_24280.
* (2E)-Octadecenoyl-[acp] <=> Octadecanoyl-[acyl-carrier protein]. (2E)-Octadecenoyl-[acp] + NADH + H+ <=> Octadecanoyl-[acyl-carrier protein] + NAD+ (R07765, EC 1.3.1.9). Catalysed by enoyl-[acyl-carrier protein] reductase II: CC1_24330.

[Other genes on the map]
* CC1_16440: acyl carrier protein [K02078]
* CC1_24340: Acyl carrier protein [K02078]

[Modules complete in this genome]
* Fatty acid biosynthesis, elongation (M00083)
